Organism: Fluviicola chungangensis. Proteins placed by automatic annotation (unreviewed entries).

Sub-pathway: carbamoyl phosphate from bicarbonate
Step 1 of 1: carbamoyl-phosphate synthase (glutamine-hydrolyzing) (EC 6.3.5.5). Genes: carA (FO442_17495, A0A556MIV6)
  hydrogencarbonate + L-glutamine + 2 ATP + H2O = carbamoyl phosphate + L-glutamate + 2 ADP + phosphate + 2 H(+) [RHEA:18633]
  L-glutamine + H2O = L-glutamate + NH4(+) [RHEA:15889]

Pathway: L-arginine biosynthesis (amino-acid biosynthesis) in Fluviicola chungangensis.
